One subsystem of 2764712.3 (emmamglass/ProbioticsAndWomensHealth), a genome-scale metabolic model of Lentihominibacter faecis: 3 reactions and 4 genes.
The model file names no subsystems; reactions are grouped by the subsystem or pathway that their identifiers have in BiGG, VMH, KEGG or MetaCyc, so a group may be only a fragment of its pathway.
Gene identifiers with a prefix, such as ctc:CTC_01700, appear to be sequence matches in KEGG and can belong to other species.

reaction | equation | compartment | EC | gene rule | PMID
(2-Aminoethyl)phosphonate:pyruvate aminotransferase | Ciliatine + Pyruvate <-> Phosphonoacetaldehyde + L-Alanine | cytosol | 2.6.1.37 | ctc:CTC_01700 or ova:OBV_06990 | -
2-Phosphonoacetaldehyde phosphonohydrolase | Phosphonoacetaldehyde + H2O -> Phosphate + H+ + Acetaldehyde | cytosol | 3.11.1.1 | vpk:M636_00500 | -
Phosphonoacetate phosphonohydrolase | Fosfonet + H2O -> Phosphate + Acetate + H+ | cytosol | 3.11.1.2 | meg:DKB62_09155 | -

Subsystem: Phosphonate and phosphinate metabolism